Riboflavin metabolism in Chlamydia trachomatis D UW 3 CX
Subsystem of EMBL GEMs Chlamydia trachomatis D UW 3 CX, a genome-scale metabolic model of Chlamydia trachomatis D UW 3 CX. It holds 3 reactions and 2 genes.
The model file names no subsystems; reactions are grouped by the subsystem or pathway that their identifiers have in BiGG, VMH, KEGG or MetaCyc, so a group may be only a fragment of its pathway.

- FMN + H2O => Phosphate + Riboflavin in the cytosol. ACP1 FMN (EC 3.1.3.2), encoded by NP_219722.1.
- GTP + 3 H2O => Formate + 2 H+ + Diphosphate + 2 5 Diamino 6 hydroxy 4 5 phosphoribosylamino pyrimidine in the cytosol. GTP cyclohydrolase II, encoded by NP_220250.1.
- H+ + H2O + 2 5 Diamino 6 hydroxy 4 5 phosphoribosylamino pyrimidine => 5-Amino-6-(5'-phosphoribosylamino)uracil + Ammonium in the cytosol. Diaminohydroxyphosphoribosylaminopyrimidine deaminase, no gene assigned.